GMP biosynthesis in Kocuria varians

Class: Purine metabolism. Proteins placed by automatic annotation (unreviewed entries).

Sub-pathway: GMP from XMP (L-Gln route)
Step 1 of 1: GMP synthase (glutamine-hydrolyzing) (EC 6.3.5.2). Genes: guaA (KVA01_00940, A0A4Y4D1X5), guaA (CIB50_0000004, A0A7D7L1R0)
  XMP + L-glutamine + ATP + H2O = GMP + L-glutamate + AMP + diphosphate + 2 H(+) [RHEA:11680]
